UDP-alpha-D-glucuronate biosynthesis in Kouleothrix aurantiaca

Class: Nucleotide-sugar biosynthesis. Proteins placed by automatic annotation (unreviewed entries).

Sub-pathway: UDP-alpha-D-glucuronate from UDP-alpha-D-glucose
Step 1 of 1: UDP-glucose 6-dehydrogenase (EC 1.1.1.22). Genes: SE17_30715 (A0A0N8PRF4), SE17_09180 (A0A0P9HFJ3)
  UDP-alpha-D-glucose + 2 NAD(+) + H2O = UDP-alpha-D-glucuronate + 2 NADH + 3 H(+) [RHEA:23596]
